# Nicotinate and nicotinamide metabolism - Natrialba magadii
KEGG pathway nmg00760
Organism: Natrialba magadii (Prokaryotes > Archaea > Methanobacteriota > Natrialba)
The steps and any description are KEGG's general ones. This genome's genes are matched to them by orthology.
Class: Metabolism > Metabolism of cofactors and vitamins

NAD biosynthesis, aspartate => quinolinate => NAD (module M00115, partly present):
(1) L-Aspartate => Iminoaspartate. L-Aspartate + Oxygen <=> Iminoaspartate + Hydrogen peroxide (R00481, EC 1.4.3.16). Catalysed by L-aspartate oxidase: nadB (Nmag_2921).
(2) Iminoaspartate => Quinolinate. Quinolinate + 2 H2O + Orthophosphate <=> Iminoaspartate + Glycerone phosphate (R04292, EC 2.5.1.72). Catalysed by quinolinate synthase: nadA (Nmag_2922).
(3) Quinolinate => Nicotinate D-ribonucleotide. Nicotinate D-ribonucleotide + Diphosphate + CO2 <=> Quinolinate + 5-Phospho-alpha-D-ribose 1-diphosphate (R03348, EC 2.4.2.19). Catalysed by nicotinate-nucleotide pyrophosphorylase (carboxylating): nadC (Nmag_2920).
(4) Nicotinate D-ribonucleotide <=> Deamino-NAD+. ATP + Nicotinate D-ribonucleotide <=> Diphosphate + Deamino-NAD+ (R03005, EC 2.7.7.1). Catalysed by nicotinamide-nucleotide adenylyltransferase: nadM (Nmag_2823).
(5) Deamino-NAD+ => NAD+. ATP + Deamino-NAD+ + Ammonia <=> AMP + Diphosphate + NAD+ (R00189, EC 6.3.1.5). Catalysed by NAD+ synthase: nadE2 (Nmag_1544), nadE3 (Nmag_2475), nadE1 (Nmag_2846).

Further reactions:
Succinate semialdehyde => Succinate. Succinate semialdehyde + NAD+ + H2O <=> Succinate + NADH + H+ (R00713, EC 1.2.1.16). Catalysed by succinate-semialdehyde dehydrogenase / glutarate-semialdehyde dehydrogenase: Nmag_2321, Nmag_4095.
Succinate semialdehyde => Succinate. Succinate semialdehyde + NADP+ + H2O <=> Succinate + NADPH + H+ (R00714, EC 1.2.1.16, 1.2.1.79). Catalysed by succinate-semialdehyde dehydrogenase / glutarate-semialdehyde dehydrogenase: Nmag_2321, Nmag_4095.
Nicotinate D-ribonucleotide <=> Nicotinate. Nicotinate D-ribonucleotide + Diphosphate + ADP + Orthophosphate <=> Nicotinate + 5-Phospho-alpha-D-ribose 1-diphosphate + ATP + H2O + H+ (R01724, EC 6.3.4.21). Catalysed by nicotinate phosphoribosyltransferase: pncB (Nmag_2201).
Nicotinate D-ribonucleotide => Nicotinate D-ribonucleoside. Nicotinate D-ribonucleotide + H2O <=> Nicotinate D-ribonucleoside + Orthophosphate (R03346, EC 3.1.3.5). Catalysed by 5'/3'-nucleotidase: surE (Nmag_2394); 5'-nucleotidase / UDP-sugar diphosphatase: Nmag_2272.
Nicotinamide D-ribonucleotide <=> NAD+. ATP + Nicotinamide D-ribonucleotide <=> Diphosphate + NAD+ (R00137, EC 2.7.7.1). Catalysed by nicotinamide-nucleotide adenylyltransferase: nadM.
NAD+ => NADP+. ATP + NAD+ <=> ADP + NADP+ (R00104, EC 2.7.1.23). Catalysed by NAD+ kinase: nadK1 (Nmag_2849), nadK2 (Nmag_3239).
NAD+ => Nicotinamide. NAD+ + Histone N6-acetyl-L-lysine + H2O <=> Nicotinamide + Histone-L-lysine + O-Acetyl-ADP-ribose + H+ (R10633, EC 2.3.1.286). Catalysed by NAD-dependent protein deacetylase/lipoamidase: sir2 (Nmag_1071).
NAD+ => Nicotinamide. NAD+ + Protein N6-acetyl-L-lysine + H2O <=> Nicotinamide + Protein lysine + O-Acetyl-ADP-ribose + H+ (R10634, EC 2.3.1.286). Catalysed by NAD-dependent protein deacetylase/lipoamidase: sir2.
Nicotinamide D-ribonucleotide => Nicotinate D-ribonucleotide. Nicotinamide D-ribonucleotide + H2O <=> Nicotinate D-ribonucleotide + Ammonia (R02322, EC 3.5.1.42). Catalysed by nicotinamide-nucleotide amidase: cinA3 (Nmag_1118).
Nicotinamide D-ribonucleotide => Nicotinamide-beta-riboside. Nicotinamide D-ribonucleotide + H2O <=> Nicotinamide-beta-riboside + Orthophosphate (R02323, EC 3.1.3.5). Catalysed by 5'/3'-nucleotidase: surE; 5'-nucleotidase / UDP-sugar diphosphatase: Nmag_2272.
